Pathway: Benzoate degradation - Mycobacterium lepromatosis
KEGG pathway mlm00362
Organism: Mycobacterium lepromatosis (Prokaryotes > Bacteria > Actinomycetota > Mycobacterium)
Derived from the reference map by orthology, which does not show that the pathway is active here.
Class: Metabolism > Xenobiotics biodegradation and metabolism

## Reactions
3-Hydroxypimeloyl-CoA => 3-Oxopimeloyl-CoA. 3-Hydroxypimeloyl-CoA + NAD+ <=> 3-Oxopimeloyl-CoA + NADH + H+ (R05305, EC 1.1.1.35). Catalysed by 3-hydroxyacyl-CoA dehydrogenase / enoyl-CoA hydratase / 3-hydroxybutyryl-CoA epimerase: fadB (MLPF_3024).
Crotonoyl-CoA => (S)-3-Hydroxybutanoyl-CoA. (S)-3-Hydroxybutanoyl-CoA <=> Crotonoyl-CoA + H2O (R03026, EC 4.2.1.17). Catalysed by enoyl-CoA hydratase: echA (MLPF_0465), echA (MLPF_0639), echA (MLPF_1682), echA (MLPF_1021); 3-hydroxyacyl-CoA dehydrogenase / enoyl-CoA hydratase / 3-hydroxybutyryl-CoA epimerase: fadB.
(S)-3-Hydroxybutanoyl-CoA => Acetoacetyl-CoA. (S)-3-Hydroxybutanoyl-CoA + NADP+ <=> Acetoacetyl-CoA + NADPH + H+ (R01976, EC 1.1.1.157). Catalysed by 3-hydroxybutyryl-CoA dehydrogenase: fadB2 (MLPF_0399).
Acetoacetyl-CoA => Acetyl-CoA. 2 Acetyl-CoA <=> CoA + Acetoacetyl-CoA (R00238, EC 2.3.1.9). Catalysed by acetyl-CoA C-acetyltransferase: fadA4 (MLPF_1583), fadA (MLPF_3023).
